Organism: Selaginella moellendorffii
Source: MapMan bin assignment (PLAZA 5.0)

Component SRP19 (1):
SMO352G0034

Component SRP72 (1):
SMO356G0370

Component SRP54 (3):
SMO339G0068, SMO356G0221, SMO356G0570

Component SRP68 (1):
SMO356G0738

MapMan bin: Protein translocation > endoplasmic reticulum > co-translational insertion system > SRP (signal recognition particle) complex
Identifier: 23.3.1.1
Parent bin: Protein translocation > endoplasmic reticulum > co-translational insertion system
Child terms with annotated genes: Protein translocation > endoplasmic reticulum > co-translational insertion system > SRP (signal recognition particle) complex > component SRP19 (1); Protein translocation > endoplasmic reticulum > co-translational insertion system > SRP (signal recognition particle) complex > component SRP72 (1); Protein translocation > endoplasmic reticulum > co-translational insertion system > SRP (signal recognition particle) complex > component SRP54 (3); Protein translocation > endoplasmic reticulum > co-translational insertion system > SRP (signal recognition particle) complex > component SRP68 (1)
